Organism: Solanum lycopersicum
Source: MapMan bin assignment (PLAZA 5.0)

Genes assigned to this bin (85):
- LOC101245241 (protein NRT1/ PTR FAMILY 1.2)
- LOC101245334 (protein NRT1/ PTR FAMILY 1.2)
- LOC101249671 (protein NRT1/ PTR FAMILY 6.3)
- LOC101250102 (protein NRT1/ PTR FAMILY 6.1)
- LOC101250504 (protein NRT1/ PTR FAMILY 1.2-like)
- LOC101250632 (protein NRT1/ PTR FAMILY 6.2)
- LOC101250791 (protein NRT1/ PTR FAMILY 4.6-like)
- LOC101250799 (protein NRT1/ PTR FAMILY 1.2-like)
- LOC101250924 (protein NRT1/ PTR FAMILY 7.3)
- LOC101252031 (protein NRT1/ PTR FAMILY 4.5-like)
- LOC101252061 (protein NRT1/ PTR FAMILY 8.3-like)
- LOC101252459 (protein NRT1/ PTR FAMILY 2.7-like)
- LOC101253972 (protein NRT1/ PTR FAMILY 6.4)
- LOC101254502 (protein NRT1/ PTR FAMILY 6.3)
- LOC101254689 (protein NRT1/ PTR FAMILY 2.13)
- LOC101254811 (protein NRT1/ PTR FAMILY 2.7-like)
- LOC101254912 (protein NRT1/ PTR FAMILY 8.1)
- LOC101254953 (protein NRT1/ PTR FAMILY 7.3-like)
- LOC101255839 (protein NRT1/ PTR FAMILY 4.5)
- LOC101256179 (protein NRT1/ PTR FAMILY 4.6-like)
- LOC101256420 (protein NRT1/ PTR FAMILY 4.3)
- LOC101256483 (protein NRT1/ PTR FAMILY 4.6-like)
- LOC101257261 (protein NRT1/ PTR FAMILY 3.1)
- LOC101257685 (protein NRT1/ PTR FAMILY 7.3)
- LOC101258160 (protein NRT1/ PTR FAMILY 2.7-like)
- LOC101258850 (protein NRT1/ PTR FAMILY 1.2)
- LOC101258964 (protein NRT1/ PTR FAMILY 2.9-like)
- LOC101260176 (protein NRT1/ PTR FAMILY 5.2)
- LOC101260433 (protein NRT1/ PTR FAMILY 1.2)
- LOC101260946 (protein NRT1/ PTR FAMILY 8.1)
- LOC101261026 (protein NRT1/ PTR FAMILY 1.2-like)
- LOC101261620 (protein NRT1/ PTR FAMILY 1.2)
- LOC101261918 (protein NRT1/ PTR FAMILY 1.2)
- LOC101263494 (protein NRT1/ PTR FAMILY 1.1-like)
- LOC101263538 (protein NRT1/ PTR FAMILY 7.3)
- LOC101265786 (protein NRT1/ PTR FAMILY 5.6-like)
- LOC101265846 (protein NRT1/ PTR FAMILY 6.3)
- LOC101266582 (protein NRT1/ PTR FAMILY 5.8)
- LOC101266711 (protein NRT1/ PTR FAMILY 2.8)
- LOC101266857 (protein NRT1/ PTR FAMILY 7.1)
- LOC101267100 (protein NRT1/ PTR FAMILY 1.2)
- LOC101267393 (protein NRT1/ PTR FAMILY 2.11)
- LOC101268119 (protein NRT1/ PTR FAMILY 6.2)
- LOC101268606 (protein NRT1/ PTR FAMILY 8.1-like)
- LOC101268640 (protein NRT1/ PTR FAMILY 4.4-like)
- LOC101268872 (protein NRT1/ PTR FAMILY 5.1)
- LOC104644386 (protein NRT1/ PTR FAMILY 5.7-like)
- LOC107196795 (NRT1/ PTR FAMILY 1.2)
- LOC109121034 (protein NRT1/ PTR FAMILY 8.1-like)
- OPT1 (oligopeptide transporter 1)
- Solyc03g005947.1
- Solyc03g113250.4
- Solyc03g113420.4
- Solyc03g120570.3
- Solyc04g079510.2
- Solyc04g079520.3
- Solyc04g079530.3
- Solyc05g005910.4
- Solyc05g005990.3
- Solyc05g006000.3
- Solyc05g025660.1
- Solyc06g005070.3
- Solyc06g065020.3
- Solyc06g071090.3
- Solyc06g075440.3
- Solyc06g075460.4
- Solyc06g075480.4
- Solyc06g075490.1
- Solyc07g049290.3
- Solyc07g061910.1
- Solyc08g061010.4
- Solyc08g061020.1
- Solyc08g066940.4
- Solyc09g005380.2
- Solyc09g072775.1
- Solyc10g024490.2
- Solyc11g050790.1
- Solyc11g072560.3
- Solyc11g072580.2
- Solyc12g042240.2
- Solyc12g042250.3
- Solyc12g042260.3
- Solyc12g042270.3
- Solyc12g042280.3
- Solyc12g089230.2

MapMan bin: Solute transport > carrier-mediated transport > MFS superfamily > anion transporter (NRT1/PTR)
Identifier: 24.2.2.9
Parent bin: Solute transport > carrier-mediated transport > MFS superfamily
